UDP-alpha-D-glucuronate biosynthesis in Delphinapterus leucas

Class: Nucleotide-sugar biosynthesis. Proteins placed by automatic annotation (unreviewed entries).

Sub-pathway: UDP-alpha-D-glucuronate from UDP-alpha-D-glucose
Step 1 of 1: UDP-glucose 6-dehydrogenase (EC 1.1.1.22). Genes: UGDH (A0A2Y9MGR6)
  UDP-alpha-D-glucose + 2 NAD(+) + H2O = UDP-alpha-D-glucuronate + 2 NADH + 3 H(+) [RHEA:23596]
